# RNA degradation - Methylobacterium aquaticum
KEGG pathway maqu03018
Organism: Methylobacterium aquaticum (Prokaryotes > Bacteria > Alphaproteobacteria > Methylobacterium)
Projected from a reference pathway through KEGG orthologs, so not all of it need apply to this organism.
Class: Genetic Information Processing > Folding, sorting and degradation

The correct processing, quality control and turnover of cellular RNA molecules are critical to many aspects in the expression of genetic information. In eukaryotes, two major pathways of mRNA decay exist and both pathways are initiated by poly(A) shortening of the mRNA. In the 5' to 3' pathway, this is followed by decapping which then permits the 5' to 3' exonucleolytic degradation of transcripts. In the 3' to 5' pathway, the exosome, a large multisubunit complex, plays a key role. The exosome exists in archaeal cells, too. In bacteria, endoribonuclease E, a key enzyme involved in RNA decay and processing, organizes a protein complex called degradosome. RNase E or R interacts with the phosphate-dependent exoribonuclease polynucleotide phosphorylase, DEAD-box helicases, and additional factors in the RNA-degrading complex.

[Genes]
- mutT (Maq22A_c22250): RNA pyrophosphohydrolase [K08311; EC 3.6.1.-]
- cafA (Maq22A_c14930): ribonucleases G and E [K08300; EC 3.1.26.12]
- eno (Maq22A_c17025): enolase [K01689; EC 4.2.1.11]
- pnp (Maq22A_c06245): polynucleotide phosphorylase/polyadenylase [K00962; EC 2.7.7.8]
- srmB (Maq22A_c23875): RNA helicase [K11927; EC 5.6.2.7]
- vacB (Maq22A_c01840): ribonuclease R [K12573; EC 3.1.13.1]
- srmB (Maq22A_c11275): helicase [K05592; EC 5.6.2.7]
- recQ (Maq22A_c00030): ATP-dependent DNA helicase RecQ [K03654; EC 5.6.2.4]
- rho (Maq22A_c00860): transcription termination factor Rho [K03628]
- Maq22A_c02910: beta-lactamase [K12574; EC 3.1.-.-]
- Maq22A_c14360: lactamase [K12574; EC 3.1.-.-]
- dnaK (Maq22A_c19350): molecular chaperone DnaK [K04043]
- groL (Maq22A_1p32670): molecular chaperone GroEL [K04077; EC 5.6.1.7]
- hfq (Maq22A_c17480): RNA-binding protein Hfq [K03666]
- ppk (Maq22A_c26240): polyphosphate kinase [K00937; EC 2.7.4.1]
- Maq22A_c19950: polyphosphate kinase [K22468; EC 2.7.4.34]
- pcnB (Maq22A_1p38050): polynucleotide adenylyltransferase region [K00970; EC 2.7.7.19]
